Clusters of the STRING functional association network
Organism: Oryza nivara

ATP synthesis: A0A0E0GS54, A0A0E0HVD3, atpE-2, atpF, atpH
Leucine-rich repeat-containing N-terminal, plant-type, and Thiaminase-2/PQQC: A0A0E0FIB5, A0A0E0FIP7, A0A0E0FUW6, A0A0E0FUZ6, A0A0E0FV32, A0A0E0FZ08, A0A0E0G015, A0A0E0G1C7, A0A0E0G1D3, A0A0E0G349, A0A0E0G431, A0A0E0G9E5, A0A0E0GEJ8, A0A0E0GGP9, A0A0E0GK03, A0A0E0GLC4, A0A0E0GNR3, A0A0E0GTZ4, A0A0E0GUE7, A0A0E0H6P4, A0A0E0H9B6, A0A0E0H9N8, A0A0E0HCA7, A0A0E0HG15, A0A0E0HIA8, A0A0E0HQ05, A0A0E0HQL4, A0A0E0HSY5, A0A0E0HSZ7, A0A0E0HX26, A0A0E0I415, A0A0E0I8A9, A0A0E0I8B1, A0A0E0IAK0, A0A0E0ICK8, A0A0E0ICM9, A0A0E0IVE9, A0A0E0J073, A0A0E0J9X2
Mixed, incl. Regulation of meristem growth, and pH reduction: A0A0E0FIP7, A0A0E0FUW6, A0A0E0FUZ6, A0A0E0FV32, A0A0E0FZ08, A0A0E0G1C7, A0A0E0G1D3, A0A0E0G349, A0A0E0G431, A0A0E0G9E5, A0A0E0GEJ8, A0A0E0GK03, A0A0E0GNR3, A0A0E0GTZ4, A0A0E0GUE7, A0A0E0H6P4, A0A0E0H9B6, A0A0E0H9N8, A0A0E0HCA7, A0A0E0HG15, A0A0E0HIA8, A0A0E0HQ05, A0A0E0HQL4, A0A0E0HSZ7, A0A0E0HX26, A0A0E0I415, A0A0E0I8A9, A0A0E0I8B1, A0A0E0IAK0, A0A0E0ICK8, A0A0E0ICM9, A0A0E0IVE9, A0A0E0J073, A0A0E0J9X2
Inorganic pyrophosphatase, and P-type ATPase, subfamily IIIA: A0A0E0GBV0, A0A0E0GCE8, A0A0E0GFH2, A0A0E0H6X8, A0A0E0IHX1
Mixed, incl. Regulation of meristem growth, and pH reduction: A0A0E0FIP7, A0A0E0FUW6, A0A0E0FUZ6, A0A0E0FV32, A0A0E0FZ08, A0A0E0G1C7, A0A0E0G1D3, A0A0E0G349, A0A0E0G431, A0A0E0G9E5, A0A0E0GEJ8, A0A0E0GK03, A0A0E0GNR3, A0A0E0GUE7, A0A0E0H6P4, A0A0E0H9B6, A0A0E0H9N8, A0A0E0HCA7, A0A0E0HG15, A0A0E0HIA8, A0A0E0HQL4, A0A0E0HX26, A0A0E0I415, A0A0E0I8A9, A0A0E0ICK8, A0A0E0ICM9, A0A0E0IVE9, A0A0E0J9X2
Insulin receptor recycling: A0A0E0FIM4, A0A0E0FIM5, A0A0E0FN31, A0A0E0FNQ5, A0A0E0FPE8, A0A0E0FQH8, A0A0E0FS05, A0A0E0FVD8, A0A0E0G252, A0A0E0G7Y3, A0A0E0G9F7, A0A0E0GBR9, A0A0E0GF50, A0A0E0GJS4, A0A0E0GLY2, N15, A0A0E0H5I6, A0A0E0H700, A0A0E0H7K7, A0A0E0HJ89, A0A0E0HSR1, A0A0E0HUI6, A0A0E0I240, A0A0E0I5R8, A0A0E0J6Z6, A0A0E0J791
Proton-transporting V-type ATPase complex: A0A0E0FIM5, A0A0E0FNQ5, A0A0E0FPE8, A0A0E0FQH8, A0A0E0FS05, A0A0E0FVD8, A0A0E0G252, A0A0E0G7Y3, A0A0E0G9F7, A0A0E0GBR9, A0A0E0GF50, A0A0E0GJS4, N15, A0A0E0H5I6, A0A0E0H700, A0A0E0H7K7, A0A0E0HJ89, A0A0E0HSR1, A0A0E0HUI6, A0A0E0I240, A0A0E0J791
Mixed, incl. Regulation of meristem growth, and pH reduction: A0A0E0FIP7, A0A0E0FUZ6, A0A0E0FV32, A0A0E0FZ08, A0A0E0G1C7, A0A0E0G1D3, A0A0E0G349, A0A0E0G431, A0A0E0G9E5, A0A0E0GEJ8, A0A0E0GK03, A0A0E0GNR3, A0A0E0H6P4, A0A0E0H9B6, A0A0E0HCA7, A0A0E0HG15, A0A0E0HQL4, A0A0E0HX26, A0A0E0I8A9, A0A0E0ICK8, A0A0E0ICM9, A0A0E0IVE9
Proton-transporting V-type ATPase complex: A0A0E0FNQ5, A0A0E0FPE8, A0A0E0FS05, A0A0E0G252, A0A0E0GF50, A0A0E0GJS4, A0A0E0H5I6, A0A0E0H700, A0A0E0H7K7, A0A0E0HJ89, A0A0E0I240, A0A0E0J791
Proton-transporting V-type ATPase complex: A0A0E0FNQ5, A0A0E0FPE8, A0A0E0FS05, A0A0E0G252, A0A0E0GF50, A0A0E0GJS4
Proton-transporting V-type ATPase, V1 domain, and Vacuolar (H+)-ATPase G subunit: A0A0E0FVD8, A0A0E0GBR9, N15, A0A0E0HSR1, A0A0E0HUI6
Mixed, incl. Tissue homeostasis, and Pollen receptor-like kinase 1-6/SFR4-like: A0A0E0FIP7, A0A0E0FV32, A0A0E0GEJ8, A0A0E0GNR3, A0A0E0H6P4, A0A0E0H9B6, A0A0E0HCA7, A0A0E0HG15, A0A0E0ICK8, A0A0E0ICM9, A0A0E0IVE9
Mixed, incl. Tissue homeostasis, and Regulation of meristem structural organization: A0A0E0GEJ8, A0A0E0GNR3, A0A0E0H9B6, A0A0E0HG15, A0A0E0ICK8, A0A0E0IVE9
Ion transport by P-type ATPases, and Proton export across plasma membrane: A0A0E0FK22, A0A0E0FKT5, A0A0E0FMQ9, A0A0E0FW93, A0A0E0FYK1, A0A0E0G221, A0A0E0G235, A0A0E0G267, A0A0E0G3A4, A0A0E0G5I3, A0A0E0G688, A0A0E0GH05, A0A0E0GHL9, A0A0E0GHT0, A0A0E0GIB5, A0A0E0GIG9, A0A0E0GKU1, A0A0E0GLT4, A0A0E0GNI4, A0A0E0GR68, A0A0E0GRP5, A0A0E0GTB3, A0A0E0GUK7, A0A0E0GWT2, A0A0E0GWT9, A0A0E0GZH3, A0A0E0H429, A0A0E0H5M8, A0A0E0H8R9, A0A0E0HBB2, A0A0E0HCV3, A0A0E0HE80, A0A0E0HGB9, A0A0E0HH34, A0A0E0HK33, A0A0E0HLS4, A0A0E0HSP8, A0A0E0HUS6, A0A0E0HUX9, A0A0E0HYF9, A0A0E0HYW3, A0A0E0I470, A0A0E0I9P1, A0A0E0I9P5, A0A0E0IB61, A0A0E0IDJ9, A0A0E0IEK4, A0A0E0IGB6, A0A0E0IK63, A0A0E0IS03, A0A0E0IS04, A0A0E0IY27, A0A0E0J1I6, A0A0E0J1X6, A0A0E0J1Y3, A0A0E0J4Q9, A0A0E0JBM0, A0A0E0JBU1, A0A0E0JCT8
P-type ion transporter activity, and ATPase-coupled intramembrane lipid transporter activity: A0A0E0FK22, A0A0E0FKT5, A0A0E0FW93, A0A0E0FYK1, A0A0E0G221, A0A0E0G235, A0A0E0G267, A0A0E0G3A4, A0A0E0G5I3, A0A0E0GH05, A0A0E0GHL9, A0A0E0GHT0, A0A0E0GIB5, A0A0E0GIG9, A0A0E0GKU1, A0A0E0GLT4, A0A0E0GNI4, A0A0E0GR68, A0A0E0GTB3, A0A0E0GUK7, A0A0E0GWT2, A0A0E0GWT9, A0A0E0GZH3, A0A0E0H429, A0A0E0H5M8, A0A0E0H8R9, A0A0E0HBB2, A0A0E0HCV3, A0A0E0HE80, A0A0E0HGB9, A0A0E0HH34, A0A0E0HK33, A0A0E0HLS4, A0A0E0HUS6, A0A0E0HUX9, A0A0E0HYF9, A0A0E0I470, A0A0E0I9P1, A0A0E0I9P5, A0A0E0IDJ9, A0A0E0IEK4, A0A0E0IGB6, A0A0E0IK63, A0A0E0IS03, A0A0E0IS04, A0A0E0IY27, A0A0E0J1I6, A0A0E0J1X6, A0A0E0J1Y3, A0A0E0J4Q9, A0A0E0JBM0, A0A0E0JBU1, A0A0E0JCT8
P-type ion transporter activity: A0A0E0FK22, A0A0E0FKT5, A0A0E0FW93, A0A0E0FYK1, A0A0E0G221, A0A0E0G267, A0A0E0G3A4, A0A0E0G5I3, A0A0E0GH05, A0A0E0GHL9, A0A0E0GHT0, A0A0E0GIG9, A0A0E0GKU1, A0A0E0GLT4, A0A0E0GNI4, A0A0E0GR68, A0A0E0GTB3, A0A0E0GWT2, A0A0E0H429, A0A0E0H5M8, A0A0E0H8R9, A0A0E0HBB2, A0A0E0HE80, A0A0E0HGB9, A0A0E0HK33, A0A0E0HLS4, A0A0E0HUS6, A0A0E0HUX9, A0A0E0HYF9, A0A0E0I470, A0A0E0I9P1, A0A0E0I9P5, A0A0E0IDJ9, A0A0E0IEK4, A0A0E0IY27, A0A0E0J1X6, A0A0E0J1Y3, A0A0E0J4Q9, A0A0E0JBM0, A0A0E0JBU1, A0A0E0JCT8
P-type ion transporter activity: A0A0E0FYK1, A0A0E0G221, A0A0E0G267, A0A0E0G3A4, A0A0E0G5I3, A0A0E0GH05, A0A0E0GHL9, A0A0E0GHT0, A0A0E0GIG9, A0A0E0GKU1, A0A0E0GNI4, A0A0E0GTB3, A0A0E0GWT2, A0A0E0H429, A0A0E0H5M8, A0A0E0H8R9, A0A0E0HE80, A0A0E0HGB9, A0A0E0HK33, A0A0E0HLS4, A0A0E0HUS6, A0A0E0HYF9, A0A0E0I470, A0A0E0I9P1, A0A0E0I9P5, A0A0E0IDJ9, A0A0E0IEK4, A0A0E0IY27, A0A0E0J1X6, A0A0E0J1Y3, A0A0E0J4Q9, A0A0E0JBU1, A0A0E0JCT8
P-type ion transporter activity: A0A0E0FYK1, A0A0E0G221, A0A0E0G267, A0A0E0G3A4, A0A0E0G5I3, A0A0E0GHL9, A0A0E0GHT0, A0A0E0GKU1, A0A0E0GNI4, A0A0E0GTB3, A0A0E0GWT2, A0A0E0H429, A0A0E0H5M8, A0A0E0H8R9, A0A0E0HE80, A0A0E0HGB9, A0A0E0HUS6, A0A0E0HYF9, A0A0E0I470, A0A0E0I9P1, A0A0E0I9P5, A0A0E0IDJ9, A0A0E0IEK4, A0A0E0IY27, A0A0E0J1X6, A0A0E0J1Y3, A0A0E0J4Q9
P-type ion transporter activity: A0A0E0FYK1, A0A0E0G221, A0A0E0G267, A0A0E0G3A4, A0A0E0GHL9, A0A0E0GKU1, A0A0E0GNI4, A0A0E0GTB3, A0A0E0GWT2, A0A0E0H429, A0A0E0H5M8, A0A0E0H8R9, A0A0E0HE80, A0A0E0HGB9, A0A0E0I470, A0A0E0I9P1, A0A0E0I9P5, A0A0E0IDJ9, A0A0E0IEK4, A0A0E0IY27, A0A0E0J4Q9
Heavy-metal-associated, conserved site, and Cation-transporting P-type ATPase, C-terminal: A0A0E0FYK1, A0A0E0G221, A0A0E0G267, A0A0E0G3A4, A0A0E0GHL9, A0A0E0GKU1, A0A0E0GTB3, A0A0E0GWT2, A0A0E0H429, A0A0E0H5M8, A0A0E0H8R9, A0A0E0I470, A0A0E0I9P1, A0A0E0IDJ9, A0A0E0IEK4, A0A0E0J4Q9
Heavy-metal-associated, conserved site, and Cation-transporting P-type ATPase, C-terminal: A0A0E0FYK1, A0A0E0G221, A0A0E0G267, A0A0E0G3A4, A0A0E0GHL9, A0A0E0GKU1, A0A0E0GTB3, A0A0E0H429, A0A0E0H5M8, A0A0E0IDJ9, A0A0E0J4Q9
Heavy-metal-associated, conserved site: A0A0E0G221, A0A0E0G3A4, A0A0E0GHL9, A0A0E0H429, A0A0E0IDJ9
Mixed, incl. P-type zinc transporter activity, and Rho termination factor, N-terminal: A0A0E0G5I3, A0A0E0GHT0, A0A0E0HUS6, A0A0E0HYF9, A0A0E0J1X6, A0A0E0J1Y3
CDC50/LEM3 family, and ATPase-coupled intramembrane lipid transporter activity: A0A0E0G235, A0A0E0GIB5, A0A0E0GUK7, A0A0E0GWT9, A0A0E0GZH3, A0A0E0HCV3, A0A0E0HH34, A0A0E0IGB6, A0A0E0IK63, A0A0E0IS03, A0A0E0IS04, A0A0E0J1I6
Mixed, incl. Pollen receptor-like kinase 1-6/SFR4-like, and Divergent subfamily of APPLE domains: A0A0E0FIP7, A0A0E0FV32, A0A0E0H6P4, A0A0E0HCA7, A0A0E0ICM9
CDC50/LEM3 family, and Flippase activity: A0A0E0GWT9, A0A0E0GZH3, A0A0E0HH34, A0A0E0IK63, A0A0E0IS03, A0A0E0IS04
NRAMP family, and Phospholipid-translocating P-type ATPase C-terminal: A0A0E0FSR1, A0A0E0FYT8, A0A0E0G693, A0A0E0G695, A0A0E0H877, A0A0E0HR65, A0A0E0IFY6
Mixed, incl. Vesicle-associated membrane-protein-associated protein, and Steroid binding: A0A0E0FGP2, A0A0E0FN32, A0A0E0FYI3, A0A0E0G5N7, A0A0E0GAA6, A0A0E0GAC4, A0A0E0GAI4, A0A0E0GAS2, A0A0E0GDY9, A0A0E0GF84, A0A0E0GSH6, A0A0E0GWI0, A0A0E0H2S6, A0A0E0H421, A0A0E0H4U5, A0A0E0H5D7, A0A0E0H620, A0A0E0H920, A0A0E0HBR1, A0A0E0HDL2, A0A0E0HQ67, A0A0E0I7C2, A0A0E0I7C4, A0A0E0I7D5, A0A0E0I8L5, A0A0E0I9D8, A0A0E0IB94, A0A0E0IHV6, A0A0E0IK69, A0A0E0IUW3, A0A0E0IW30, A0A0E0IWB1, A0A0E0J225, A0A0E0J7S4, A0A0E0J8H1, A0A0E0J935
Vesicle-associated membrane-protein-associated protein, and Steroid binding: A0A0E0FGP2, A0A0E0FN32, A0A0E0FYI3, A0A0E0G5N7, A0A0E0GAA6, A0A0E0GAC4, A0A0E0GAI4, A0A0E0GAS2, A0A0E0GDY9, A0A0E0GF84, A0A0E0GSH6, A0A0E0GWI0, A0A0E0H421, A0A0E0H4U5, A0A0E0H5D7, A0A0E0HBR1, A0A0E0HDL2, A0A0E0I7C2, A0A0E0I7C4, A0A0E0I7D5, A0A0E0I8L5, A0A0E0I9D8, A0A0E0IB94, A0A0E0IHV6, A0A0E0IK69, A0A0E0IUW3, A0A0E0IW30, A0A0E0IWB1, A0A0E0J225, A0A0E0J935
Vesicle-associated membrane-protein-associated protein, and Steroid binding: A0A0E0FYI3, A0A0E0G5N7, A0A0E0GAA6, A0A0E0GAC4, A0A0E0GAS2, A0A0E0GDY9, A0A0E0GF84, A0A0E0GSH6, A0A0E0GWI0, A0A0E0H421, A0A0E0H4U5, A0A0E0H5D7, A0A0E0HBR1, A0A0E0HDL2, A0A0E0I7C2, A0A0E0I7C4, A0A0E0I7D5, A0A0E0I8L5, A0A0E0IK69, A0A0E0IUW3, A0A0E0IW30, A0A0E0IWB1, A0A0E0J225, A0A0E0J935
Vesicle-associated membrane-protein-associated protein, and B-cell receptor-associated protein 29/31: A0A0E0FYI3, A0A0E0G5N7, A0A0E0GAA6, A0A0E0GDY9, A0A0E0GF84, A0A0E0GWI0, A0A0E0H421, A0A0E0H4U5, A0A0E0H5D7, A0A0E0HBR1, A0A0E0HDL2, A0A0E0I7C4, A0A0E0I8L5, A0A0E0IK69, A0A0E0IUW3, A0A0E0IW30, A0A0E0IWB1, A0A0E0J935
B-cell receptor-associated protein 29/31, and Vesicle-associated membrane-protein-associated protein: A0A0E0FYI3, A0A0E0G5N7, A0A0E0GAA6, A0A0E0GDY9, A0A0E0GF84, A0A0E0GWI0, A0A0E0H421, A0A0E0H4U5, A0A0E0H5D7, A0A0E0HBR1, A0A0E0I7C4, A0A0E0IK69, A0A0E0IUW3
B-cell receptor-associated protein 29/31, and Endoplasmic reticulum localization: A0A0E0FYI3, A0A0E0G5N7, A0A0E0GDY9, A0A0E0GF84, A0A0E0GWI0, A0A0E0H421, A0A0E0H5D7, A0A0E0HBR1
Oxysterol-binding protein, and NAD+ nucleosidase activity: A0A0E0GAC4, A0A0E0GAS2, A0A0E0GSH6, A0A0E0I7C2, A0A0E0I7D5, A0A0E0J225
Cation/H+ exchanger, and Mechanosensitive ion channel MscS: A0A0E0FN54, A0A0E0FUX4, A0A0E0FXV1, A0A0E0G016, A0A0E0G2X4, A0A0E0G9B8, A0A0E0GBE2, A0A0E0GDG2, A0A0E0GF12, A0A0E0GFF7, A0A0E0GG70, A0A0E0GPE0, A0A0E0GVX0, A0A0E0GY42, A0A0E0H242, A0A0E0H9E4, A0A0E0HAK8, A0A0E0HBU5, A0A0E0HFW9, A0A0E0HMH6, A0A0E0HUZ2, A0A0E0I3H1, A0A0E0I6N7, A0A0E0IFJ3, A0A0E0ISG4, A0A0E0IX24, A0A0E0IXJ5, A0A0E0J5Z4, A0A0E0J645, A0A0E0JAN0, A0A0E0JCJ0, A0A0E0JCW4
Cation/H+ exchanger, and Mechanosensitive ion channel MscS: A0A0E0FN54, A0A0E0FXV1, A0A0E0GBE2, A0A0E0GFF7, A0A0E0GG70, A0A0E0GPE0, A0A0E0H242, A0A0E0H9E4, A0A0E0HAK8, A0A0E0HBU5, A0A0E0HFW9, A0A0E0HMH6, A0A0E0HUZ2, A0A0E0I6N7, A0A0E0IFJ3, A0A0E0IXJ5, A0A0E0JCW4
Mixed, incl. Tissue homeostasis, and pH reduction: A0A0E0FZ08, A0A0E0G1D3, A0A0E0G349, A0A0E0G431, A0A0E0G9E5
Mechanosensitive ion channel MscS, and Cation/H+ exchanger: A0A0E0FXV1, A0A0E0GBE2, A0A0E0GFF7, A0A0E0GG70, A0A0E0GPE0, A0A0E0H9E4, A0A0E0HMH6, A0A0E0HUZ2, A0A0E0I6N7, A0A0E0IFJ3, A0A0E0IXJ5, A0A0E0JCW4
Mechanosensitive ion channel MscS, and Sodium/hydrogen exchanger family: A0A0E0GBE2, A0A0E0GPE0, A0A0E0HMH6, A0A0E0I6N7, A0A0E0IFJ3, A0A0E0IXJ5, A0A0E0JCW4
Mixed, incl. K(+) efflux antiporter 4/5/6-like, and Ligand-gated cation channel activity: A0A0E0FXV1, A0A0E0GFF7, A0A0E0GG70, A0A0E0H9E4, A0A0E0HUZ2
